Organism: Paenibacillus yonginensis. Proteins placed by automatic annotation (unreviewed entries).

Sub-pathway: 5-phospho-alpha-D-ribose 1-diphosphate from D-ribose 5-phosphate (route I)
Step 1 of 1: ribose-phosphate diphosphokinase (EC 2.7.6.1). Genes: prs (AWM70_18880, A0A1B1N4M7)
  D-ribose 5-phosphate + ATP = 5-phospho-alpha-D-ribose 1-diphosphate + AMP + H(+) [RHEA:15609]

Not placed at a step:
Member: phosphopentomutase (EC 5.4.2.7). Genes: deoB (AWM70_10115, A0A1B1N0H4)
  alpha-D-ribose 1-phosphate = D-ribose 5-phosphate [RHEA:18793]
  2-deoxy-alpha-D-ribose 1-phosphate = 2-deoxy-D-ribose 5-phosphate [RHEA:27658]

Pathway: 5-phospho-alpha-D-ribose 1-diphosphate biosynthesis (metabolic intermediate biosynthesis) in Paenibacillus yonginensis.
